MapMan bin: Lipid metabolism > lipid degradation > triacylglycerol lipase activities > diacyl-/triacylglycerol lipase activities > lipase (Patatin/SDP)
Species: Asparagus officinalis
Database: MapMan bin assignment (PLAZA 5.0)
Identifier: 5.7.1.2.1
Parent bin: Lipid metabolism > lipid degradation > triacylglycerol lipase activities > diacyl-/triacylglycerol lipase activities

Genes assigned to this bin (1):
- evm.TU.AsparagusV1_02.1871.V1.1
